Protein translocation > nucleus > nucleocytoplasmic transport > nuclear pore complex (NPC) > nuclear basket > nucleoporin (NUP50)
Cenchrus purpureus, MapMan bin assignment (PLAZA 5.0)

Identifier: 23.5.1.1.5.1
Parent bin: Protein translocation > nucleus > nucleocytoplasmic transport > nuclear pore complex (NPC) > nuclear basket

Genes assigned to this bin (4):
GWHGAORA010170, GWHGAORA046773, GWHGAORA037596, GWHGAORA002643
